Respiration in Klebsiella pneumoniae ERR2221372
Subsystem of AGORA2 Klebsiella pneumoniae ERR2221372, a genome-scale metabolic model of Klebsiella pneumoniae ERR2221372, version 2.01. It holds 24 reactions and 12 genes.
Reactions are grouped by the subsystem they have in other AGORA2 strains.

1. ATP synthase (four protons for one ATP), periplasmatic
   ADP [cytoplasm] + 4 proton [periplasm] + hydrogenphosphate [cytoplasm] -> ATP [cytoplasm] + Water [cytoplasm] + 3 proton [cytoplasm]

2. cytochrome oxidase bd (ubiquinol-8: 2 protons), periplasmatic
   2 proton [cytoplasm] + 0.5 O2 [cytoplasm] + Ubiquinol-8 [cytoplasm] -> Water [cytoplasm] + 2 proton [periplasm] + Ubiquinone-8 [cytoplasm]

3. formate dehydrogenase (quinone-8: 2 protons), periplasmatic
   Formate [cytoplasm] + 3 proton [cytoplasm] + Ubiquinone-8 [cytoplasm] -> Carbon dioxide [cytoplasm] + 2 proton [periplasm] + Ubiquinol-8 [cytoplasm]

4. FMNH2-dependent monooxygenase, EC 1.14.14.5
   Reduced FMN + Isethionic acid + O2 -> FMN + glycolaldehyde + Water + proton + Sulfite  (cytoplasm)
   Genes: ERR2221372.contigs.RAST.CDS.4542 or ERR2221372.contigs.RAST.CDS.2007 or ERR2221372.contigs.RAST.CDS.2385

5. FMNH2-dependent monooxygenase (methanesulfonate), EC 1.14.14.34, 1.14.14.5, 1.14.14.
   Reduced FMN + methanesulfonate + O2 -> formaldehyde + FMN + Water + proton + Sulfite  (cytoplasm)
   Genes: ERR2221372.contigs.RAST.CDS.4542 or ERR2221372.contigs.RAST.CDS.2007 or ERR2221372.contigs.RAST.CDS.2385

6. FMNH2-dependent monooxygenase (ethanesulfonate)
   ethanesulfonate + Reduced FMN + O2 -> Acetaldehyde + FMN + Water + proton + Sulfite  (cytoplasm)
   Genes: ERR2221372.contigs.RAST.CDS.2385 or ERR2221372.contigs.RAST.CDS.2007 or ERR2221372.contigs.RAST.CDS.4542

7. FMNH2-dependent monooxygenase (butanesulfonate), EC 1.14.14.5
   butanesulfonate + Reduced FMN + O2 -> Butanal + FMN + Water + proton + Sulfite  (cytoplasm)
   Genes: ERR2221372.contigs.RAST.CDS.4542 or ERR2221372.contigs.RAST.CDS.2007 or ERR2221372.contigs.RAST.CDS.2385

8. FMN-dependent monooxygenase (hexanesulfonate)
   Reduced FMN + hexanesulfonate + O2 -> FMN + Water + proton + hexanal + Sulfite  (cytoplasm)
   Genes: ERR2221372.contigs.RAST.CDS.2385 or ERR2221372.contigs.RAST.CDS.4542 or ERR2221372.contigs.RAST.CDS.2007

9. FMNH2-dependent monooxygenase (sulfoacetate)
   Reduced FMN + O2 + sulfoacetate -> FMN + glyoxylate + Water + proton + Sulfite  (cytoplasm)
   Genes: ERR2221372.contigs.RAST.CDS.2007 or ERR2221372.contigs.RAST.CDS.4542 or ERR2221372.contigs.RAST.CDS.2385

10. frdo, EC 1.18.1.2
   Reduced ferredoxin + Nicotinamide adenine dinucleotide phosphate -> Oxidized ferredoxin + proton + Nicotinamide adenine dinucleotide phosphate - reduced  (cytoplasm)
   Genes: ERR2221372.contigs.RAST.CDS.4013

11. hydrogenase (ubiquinone-8: 2 protons), periplasmatic
   Hydrogen [cytoplasm] + 2 proton [cytoplasm] + Ubiquinone-8 [cytoplasm] -> 2 proton [periplasm] + Ubiquinol-8 [cytoplasm]

12. NADH dehydrogenase (ubiquinone-8 ), EC 1.6.5.3
   proton + Nicotinamide adenine dinucleotide - reduced + Ubiquinone-8 -> Nicotinamide adenine dinucleotide + Ubiquinol-8  (cytoplasm)
   Genes: ERR2221372.contigs.RAST.CDS.1879

13. NADH dehydrogenase (ubiquinone-8 & 3.5 protons), periplasmatic
   4.5 proton [cytoplasm] + Nicotinamide adenine dinucleotide - reduced [cytoplasm] + Ubiquinone-8 [cytoplasm] -> 3.5 proton [periplasm] + Nicotinamide adenine dinucleotide [cytoplasm] + Ubiquinol-8 [cytoplasm]

14. Nitrate reductase (Ubiquinol-8), periplasmatic
   2 proton [cytoplasm] + Nitrate [cytoplasm] + Ubiquinol-8 [cytoplasm] -> Water [cytoplasm] + 2 proton [periplasm] + Nitrite [cytoplasm] + Ubiquinone-8 [cytoplasm]

15. nitrite Reductase (NADH), EC 1.7.1.15
   5 proton + 3 Nicotinamide adenine dinucleotide - reduced + Nitrite -> 2 Water + 3 Nicotinamide adenine dinucleotide + Ammonium  (cytoplasm)
   Genes: ERR2221372.contigs.RAST.CDS.4425 and ERR2221372.contigs.RAST.CDS.3759 and (ERR2221372.contigs.RAST.CDS.3758 or ERR2221372.contigs.RAST.CDS.4424)

16. Nitrite reductase (NADP), EC 1.7.1.4
   5 proton + 3 Nicotinamide adenine dinucleotide phosphate - reduced + Nitrite -> 2 Water + 3 Nicotinamide adenine dinucleotide phosphate + Ammonium  (cytoplasm)
   Genes: ERR2221372.contigs.RAST.CDS.3758 or ERR2221372.contigs.RAST.CDS.4424 or ERR2221372.contigs.RAST.CDS.3759

17. cytochrome oxidase bd (menaquinol-8: 2 protons), periplasmatic
   2 proton [cytoplasm] + Menaquinol 8 [cytoplasm] + 0.5 O2 [cytoplasm] -> Water [cytoplasm] + 2 proton [periplasm] + Menaquinone 8 [cytoplasm]

18. NADH dehydrogenase (menaquinone-8 & 0 protons), EC 1.6.5.3
   proton + Menaquinone 8 + Nicotinamide adenine dinucleotide - reduced -> Menaquinol 8 + Nicotinamide adenine dinucleotide  (cytoplasm)
   Genes: ERR2221372.contigs.RAST.CDS.1879

19. Dimethyl sulfoxide reductase (Menaquinol 8), EC 1.8.5.3
   Dimethyl sulfoxide + Menaquinol 8 -> Dimethyl sulfide + Water + Menaquinone 8  (cytoplasm)
   Genes: unknown gene and (ERR2221372.contigs.RAST.CDS.2048 or ERR2221372.contigs.RAST.CDS.2047) and ERR2221372.contigs.RAST.CDS.682

20. Nitrate reductase (Menaquinol-8), periplasmatic
   2 proton [cytoplasm] + Menaquinol 8 [cytoplasm] + Nitrate [cytoplasm] -> Water [cytoplasm] + 2 proton [periplasm] + Menaquinone 8 [cytoplasm] + Nitrite [cytoplasm]

21. Trimethylamine N-oxide reductase (menaquinol 8), EC 1.6.6.9
   proton + Menaquinol 8 + Trimethylamine N-oxide -> Water + Menaquinone 8 + trimethylamine  (cytoplasm)
   Genes: unknown gene and (ERR2221372.contigs.RAST.CDS.2047 or ERR2221372.contigs.RAST.CDS.2048) and ERR2221372.contigs.RAST.CDS.682

22. Dimethyl sulfoxide reductase (Demethylmenaquinol 8), EC 1.8.5.3
   2-Demethylmenaquinol 8 + Dimethyl sulfoxide -> 2-Demethylmenaquinone 8 + Dimethyl sulfide + Water  (cytoplasm)
   Genes: unknown gene and (ERR2221372.contigs.RAST.CDS.2048 or ERR2221372.contigs.RAST.CDS.2047) and ERR2221372.contigs.RAST.CDS.682

23. NADH dehydrogenase (demethylmenaquinone-8 & 0 protons), EC 1.6.5.3
   2-Demethylmenaquinone 8 + proton + Nicotinamide adenine dinucleotide - reduced -> 2-Demethylmenaquinol 8 + Nicotinamide adenine dinucleotide  (cytoplasm)
   Genes: ERR2221372.contigs.RAST.CDS.1879

24. Trimethylamine N-oxide reductase (demethylmenaquinol 8), EC 1.6.6.9
   2-Demethylmenaquinol 8 + proton + Trimethylamine N-oxide -> 2-Demethylmenaquinone 8 + Water + trimethylamine  (cytoplasm)
   Genes: (ERR2221372.contigs.RAST.CDS.2048 or ERR2221372.contigs.RAST.CDS.2047) and ERR2221372.contigs.RAST.CDS.682 and unknown gene